Pentose phosphate pathway in Chryseobacterium oncorhynchi

Class: Carbohydrate degradation. Proteins placed by automatic annotation (unreviewed entries).

Sub-pathway: D-glyceraldehyde 3-phosphate and beta-D-fructose 6-phosphate from D-ribose 5-phosphate and D-xylulose 5-phosphate (non-oxidative stage)
Step 2 of 3: transaldolase (EC 2.2.1.2). Genes: fsa (C1638_001990, A0A316X136)
  D-sedoheptulose 7-phosphate + D-glyceraldehyde 3-phosphate = D-erythrose 4-phosphate + beta-D-fructose 6-phosphate [RHEA:17053]
